Propanoyl-CoA degradation in Climacteris rufus

Class: Metabolic intermediate metabolism. Proteins placed by automatic annotation (unreviewed entries).

Sub-pathway: succinyl-CoA from propanoyl-CoA
Step 1 of 3: propionyl-CoA carboxylase (EC 6.4.1.3). Genes: Pcca (CLIRUF_R04828, A0A7K6R807)
  propanoyl-CoA + hydrogencarbonate + ATP = (S)-methylmalonyl-CoA + ADP + phosphate + H(+) [RHEA:23720]
  butanoyl-CoA + hydrogencarbonate + ATP = (2S)-ethylmalonyl-CoA + ADP + phosphate + H(+) [RHEA:59520]
